L-arginine biosynthesis in Streptomyces malaysiense

Class: Amino-acid biosynthesis. Proteins placed by automatic annotation (unreviewed entries).

Sub-pathway: N(2)-acetyl-L-ornithine from L-glutamate
Step 1 of 4: amino-acid N-acetyltransferase (EC 2.3.1.1); glutamate N-acetyltransferase (EC 2.3.1.35). Genes: argJ (VT52_031770, A0A1J4PRN6), argJ (VT52_004650, A0A1J4Q7D4)
  L-glutamate + acetyl-CoA = N-acetyl-L-glutamate + CoA + H(+) [RHEA:24292]
  N(2)-acetyl-L-ornithine + L-glutamate = N-acetyl-L-glutamate + L-ornithine [RHEA:15349]
Step 2 of 4: acetylglutamate kinase (EC 2.7.2.8). Genes: argB (VT52_031765, A0A1J4PS70), argB (VT52_004645, A0A1J4Q9X3)
  N-acetyl-L-glutamate + ATP = N-acetyl-L-glutamyl 5-phosphate + ADP [RHEA:14629]
Step 3 of 4: N-acetyl-gamma-glutamyl-phosphate reductase (EC 1.2.1.38). Genes: argC (VT52_031775, A0A1J4PTD0), argC (VT52_004655, A0A1J4Q776)
  N-acetyl-L-glutamate 5-semialdehyde + phosphate + NADP(+) = N-acetyl-L-glutamyl 5-phosphate + NADPH + H(+) [RHEA:21588]
Step 4 of 4: acetylornithine transaminase (EC 2.6.1.11). Genes: argD (VT52_031760, A0A1J4PTZ0), argD (VT52_004640, A0A1J4Q6W1)
  N(2)-acetyl-L-ornithine + 2-oxoglutarate = N-acetyl-L-glutamate 5-semialdehyde + L-glutamate [RHEA:18049]

Sub-pathway: carbamoyl phosphate from bicarbonate
Step 1 of 1: carbamoyl-phosphate synthase (glutamine-hydrolyzing) (EC 6.3.5.5). Genes: carA (VT52_004135, A0A1J4Q6H4)
  hydrogencarbonate + L-glutamine + 2 ATP + H2O = carbamoyl phosphate + L-glutamate + 2 ADP + phosphate + 2 H(+) [RHEA:18633]
  L-glutamine + H2O = L-glutamate + NH4(+) [RHEA:15889]
Step 1 of 1: carbamoyl-phosphate synthase (glutamine-hydrolyzing) (EC 6.3.5.5); carbamoyl-phosphate synthase (ammonia) (EC 6.3.4.16). Genes: carB (VT52_004130, A0A1J4Q6Y1)
  hydrogencarbonate + L-glutamine + 2 ATP + H2O = carbamoyl phosphate + L-glutamate + 2 ADP + phosphate + 2 H(+) [RHEA:18633]
  hydrogencarbonate + NH4(+) + 2 ATP = carbamoyl phosphate + 2 ADP + phosphate + 2 H(+) [RHEA:18029]

Sub-pathway: L-arginine from L-ornithine and carbamoyl phosphate
Step 2 of 3: argininosuccinate synthase (EC 6.3.4.5). Genes: argG (VT52_004575, A0A1J4Q6T4)
  L-citrulline + L-aspartate + ATP = 2-(N(omega)-L-arginino)succinate + AMP + diphosphate + H(+) [RHEA:10932]
Step 3 of 3: argininosuccinate lyase (EC 4.3.2.1). Genes: argH (VT52_004570, A0A1J4Q8S3)
  2-(N(omega)-L-arginino)succinate = fumarate + L-arginine [RHEA:24020]

Not placed at a step:
Other members. Genes: VT52_017455 (A0A1J4Q008), VT52_014320 (A0A1J4Q3A1), argR (VT52_004635, A0A1J4Q9W7)
